Riboflavin metabolism - Streptomyces rubrolavendulae
KEGG pathway srn00740
Organism: Streptomyces rubrolavendulae (Prokaryotes > Bacteria > Actinomycetota > Streptomyces)
Projected from a reference pathway through KEGG orthologs, so not all of it need apply to this organism.
Class: Metabolism > Metabolism of cofactors and vitamins

## Riboflavin biosynthesis, plants and bacteria, GTP => riboflavin/FMN/FAD (module M00125, partly present)
(1) GTP => 2,5-Diamino-6-(5-phospho-D-ribosylamino)pyrimidin-4(3H)-one. GTP + 4 H2O <=> Formate + 2,5-Diamino-6-(5-phospho-D-ribosylamino)pyrimidin-4(3H)-one + 2 Orthophosphate (R00425, EC 3.5.4.25). Catalysed by 3,4-dihydroxy 2-butanone 4-phosphate synthase / GTP cyclohydrolase II: ribBA (A4G23_00691).
(2) 2,5-Diamino-6-(5-phospho-D-ribosylamino)pyrimidin-4(3H)-one => 5-Amino-6-(5'-phosphoribosylamino)uracil. 2,5-Diamino-6-(5-phospho-D-ribosylamino)pyrimidin-4(3H)-one + H2O <=> 5-Amino-6-(5'-phosphoribosylamino)uracil + Ammonia (R03459, EC 3.5.4.26). Catalysed by diaminohydroxyphosphoribosylaminopyrimidine deaminase / 5-amino-6-(5-phosphoribosylamino)uracil reductase: ribD (A4G23_00694).
(3) 5-Amino-6-(5'-phosphoribosylamino)uracil => 5-Amino-6-(5'-phospho-D-ribitylamino)uracil. 5-Amino-6-(5'-phospho-D-ribitylamino)uracil + NADP+ <=> 5-Amino-6-(5'-phosphoribosylamino)uracil + NADPH + H+ (R03458, EC 1.1.1.193). Catalysed by diaminohydroxyphosphoribosylaminopyrimidine deaminase / 5-amino-6-(5-phosphoribosylamino)uracil reductase: ribD.
(4) 5-Amino-6-(5'-phospho-D-ribitylamino)uracil => 5-Amino-6-(1-D-ribitylamino)uracil. Reaction R07280. No gene is listed for this step.
(5) New starting compound: D-Ribulose 5-phosphate => L-3,4-Dihydroxybutan-2-one 4-phosphate. D-Ribulose 5-phosphate <=> L-3,4-Dihydroxybutan-2-one 4-phosphate + Formate (R07281, EC 4.1.99.12). Catalysed by 3,4-dihydroxy 2-butanone 4-phosphate synthase / GTP cyclohydrolase II: ribBA.
(6) 5-Amino-6-(1-D-ribitylamino)uracil + L-3,4-Dihydroxybutan-2-one 4-phosphate => 6,7-Dimethyl-8-(D-ribityl)lumazine. 5-Amino-6-(1-D-ribitylamino)uracil + L-3,4-Dihydroxybutan-2-one 4-phosphate <=> 6,7-Dimethyl-8-(D-ribityl)lumazine + 2 H2O + Orthophosphate (R04457, EC 2.5.1.78). Catalysed by 6,7-dimethyl-8-ribityllumazine synthase: ribH (A4G23_00690).
(7) 6,7-Dimethyl-8-(D-ribityl)lumazine => Riboflavin. 2 6,7-Dimethyl-8-(D-ribityl)lumazine <=> Riboflavin + 5-Amino-6-(1-D-ribitylamino)uracil (R00066, EC 2.5.1.9). Catalysed by riboflavin synthase: ribE (A4G23_00693).
(8) Riboflavin => FMN. ATP + Riboflavin <=> ADP + FMN (R00549, EC 2.7.1.26). Catalysed by riboflavin kinase / FMN adenylyltransferase: ribF (A4G23_04236).
(9) FMN => FAD. ATP + FMN <=> Diphosphate + FAD (R00161, EC 2.7.7.2). Catalysed by riboflavin kinase / FMN adenylyltransferase: ribF.

## Further reactions
  Dimethylallyl phosphate + Reduced FMN => Prenylated FMNH2. Dimethylallyl phosphate + Reduced FMN <=> Prenylated FMNH2 + Orthophosphate (R11225, EC 2.5.1.129). Catalysed by flavin prenyltransferase: A4G23_03226.

## Compounds on the reference map, across all species
FAD; GTP; FMN; D-Ribulose 5-phosphate; Dimethylallyl diphosphate; Riboflavin; Ribitol; Reduced riboflavin; 5-Amino-6-(5'-phosphoribosylamino)uracil; 2,5-Diamino-6-(5-phospho-D-ribosylamino)pyrimidin-4(3H)-one; FADH2; Prenol; Lumichrome; Reduced FMN; Dimethylbenzimidazole; 6,7-Dimethyl-8-(D-ribityl)lumazine; 5-Amino-6-(5'-phospho-D-ribitylamino)uracil; 5-Amino-6-(1-D-ribitylamino)uracil; 7-Hydroxy-6-methyl-8-ribityllumazine; L-3,4-Dihydroxybutan-2-one 4-phosphate; 2-Amino-5-formylamino-6-(5-phospho-D-ribosylamino)pyrimidin-4(3H)-one; 2,5-Diamino-6-(5-phospho-D-ribitylamino)pyrimidin-4(3H)-one; Dimethylallyl phosphate; Prenylated FMNH2

## Related pathways
  Pentose phosphate pathway; Pentose and glucuronate interconversions; Purine metabolism; Porphyrin metabolism; Terpenoid backbone biosynthesis
